Glucan Metabolism in Fortiea contorta PCC 7126
Subsystem of EMBL GEMs Fortiea contorta PCC 7126, a genome-scale metabolic model of Fortiea contorta PCC 7126. It holds 3 reactions and 1 gene.
The model file names no subsystems; reactions are grouped by the subsystem or pathway that their identifiers have in BiGG, VMH, KEGG or MetaCyc, so a group may be only a fragment of its pathway.

- 249 H2O + Beta-1,3/1,4-glucan (Barley, n=1500, Glc beta1->3,4 Glc) → 250 Beta-1,3/1,4-glucan (Barley, n=6, Glc beta1->3,4 Glc) in the extracellular space. Glucan hydrolysis by beta-1,4- and beta-1,3 glucosidase, encoded by WP_017654030.1.
- 309 H2O + Beta-1,3/1,4-glucan (Barley, n=1500, Glc beta1->3,4 Glc) → 180 Beta-1,3/1,4-glucan (Barley, n=4, Glc beta1->3,4 Glc) + 130 Beta-1,3/1,4-glucan (Barley, n=6, Glc beta1->3,4 Glc) in the extracellular space. Glucan hydrolysis by beta-1,4- and beta-1,3 glucosidase, encoded by WP_017654030.1.
- 374 H2O + Beta-1,3/1,4-glucan (Barley, n=1500, Glc beta1->3,4 Glc) → 375 Beta-1,3/1,4-glucan (Barley, n=4, Glc beta1->3,4 Glc) in the extracellular space. Glucan hydrolysis by beta-1,4- and beta-1,3 glucosidase, encoded by WP_017654030.1.